A KEGG organism pathway
Organism: Rhodococcus aetherivorans (Prokaryotes > Bacteria > Actinomycetota > Rhodococcus)
The steps and any description are KEGG's general ones. This genome's genes are matched to them by orthology.

Reactions:
Perillyl aldehyde => Perillic acid. Perillyl aldehyde + H2O + NAD+ <=> Perillic acid + NADH + H+ (R06366, EC 1.2.1.3). Catalysed by aldehyde dehydrogenase (NAD+): AAT18_05430, AAT18_05545, AAT18_09760, AAT18_14440, AAT18_22540, AAT18_24600, AAT18_24785.
Limonene-1,2-epoxide => Limonene-1,2-diol. Limonene-1,2-epoxide + H2O <=> Limonene-1,2-diol (R05784, EC 3.3.2.8). Catalysed by limonene-1,2-epoxide hydrolase: AAT18_07765, AAT18_10105.
(4S)-Limonene-1,2-epoxide => (1R,2R,4S)-Limonene-1,2-diol. (4S)-Limonene-1,2-epoxide + H2O <=> (1R,2R,4S)-Limonene-1,2-diol (R09387, EC 3.3.2.8). Catalysed by limonene-1,2-epoxide hydrolase: AAT18_07765, AAT18_10105.

Name of this pathway: Limonene and pinene degradation - Rhodococcus aetherivorans
KEGG pathway rav00903
Class: Metabolism > Metabolism of terpenoids and polyketides
